Phospholipid metabolism in Helicobacter magdeburgensis

Class: Lipid metabolism. Proteins placed by automatic annotation (unreviewed entries).

Member: acyl phosphate:glycerol-3-phosphate acyltransferase (EC 2.3.1.275). Genes: plsY (LS74_008220, A0A4U8SXC5)
  an acyl phosphate + sn-glycerol 3-phosphate = a 1-acyl-sn-glycero-3-phosphate + phosphate [RHEA:34075]
Member: phosphate acyltransferase (EC 2.3.1.274). Genes: plsX (LS74_006915, A0A4U8SYH7)
  a fatty acyl-[ACP] + phosphate = an acyl phosphate + holo-[ACP] [RHEA:42292]
